Glycolysis / Gluconeogenesis - Mucilaginibacter saanensis
KEGG pathway msae00010
Organism: Mucilaginibacter saanensis (Prokaryotes > Bacteria > Bacteroidota > Mucilaginibacter)
The steps and any description are KEGG's general ones. This genome's genes are matched to them by orthology.
Only part of this genome's gene assignments is listed here.
Class: Metabolism > Carbohydrate metabolism

Glycolysis is the process of converting glucose into pyruvate and generating small amounts of ATP (energy) and NADH (reducing power). It is a central pathway that produces important precursor metabolites: six-carbon compounds of glucose-6P and fructose-6P and three-carbon compounds of glycerone-P, glyceraldehyde-3P, glycerate-3P, phosphoenolpyruvate, and pyruvate. Acetyl-CoA, another important precursor metabolite, is produced by oxidative decarboxylation of pyruvate. When the enzyme genes of this pathway are examined in completely sequenced genomes, the reaction steps of three-carbon compounds from glycerone-P to pyruvate form a conserved core module, which is found in almost all organisms and which sometimes contains operon structures in bacterial genomes. Gluconeogenesis is a synthesis pathway of glucose from noncarbohydrate precursors. It is essentially a reversal of glycolysis with minor variations of alternative paths.

Reactions:
* Enzyme N6-(dihydrolipoyl)lysine <=> Enzyme N6-(lipoyl)lysine. Enzyme N6-(dihydrolipoyl)lysine + NAD+ <=> Enzyme N6-(lipoyl)lysine + NADH + H+ (R07618, EC 1.8.1.4). Catalysed by dihydrolipoyl dehydrogenase: lpdA (HDF21_05515).
* Acetate => Acetyl-CoA. ATP + Acetate + CoA <=> AMP + Diphosphate + Acetyl-CoA (R00235, EC 6.2.1.1). Catalysed by acetyl-CoA synthetase: acs (HDF21_11790).
